Acetoin degradation in Dictyoglomus thermophilum H-6-12

Class: Ketone degradation. Proteins placed by automatic annotation (unreviewed entries).

Other members. Genes: DICTH_1869 (B5YBQ9)
